Nitrate reduction (assimilation) in Nocardia mexicana

Class: Nitrogen metabolism. Proteins placed by automatic annotation (unreviewed entries).

Member: assimilatory sulfite reductase (ferredoxin) (EC 1.8.7.1). Genes: DFR68_103617 (A0A370H9K9)
  hydrogen sulfide + 6 oxidized [2Fe-2S]-[ferredoxin] + 3 H2O = sulfite + 6 reduced [2Fe-2S]-[ferredoxin] + 7 H(+) [RHEA:23132]
